Glycine biosynthesis in Pigmentiphaga humi

Class: Amino-acid biosynthesis. Proteins placed by automatic annotation (unreviewed entries).

Sub-pathway: glycine from L-serine
Step 1 of 1: glycine hydroxymethyltransferase (EC 2.1.2.1). Genes: glyA2 (PIGHUM_01477, A0A3P4B2M9)
  (6R)-5,10-methylene-5,6,7,8-tetrahydrofolate + glycine + H2O = (6S)-5,6,7,8-tetrahydrofolate + L-serine [RHEA:15481]
